Pathway: Phosphonate and phosphinate metabolism - Rhizobium rhododendri
KEGG pathway rrho00440
Organism: Rhizobium rhododendri (Prokaryotes > Bacteria > Alphaproteobacteria > Rhizobium)
Genes are placed on KEGG's reference pathway by orthology. The organism may not use every step.
Only part of this genome's gene assignments is listed here.
Class: Metabolism > Metabolism of other amino acids

## Reactions
  Phosphonoacetaldehyde => Acetaldehyde. Phosphonoacetaldehyde + H2O <=> Acetaldehyde + Orthophosphate (R00747, EC 3.11.1.1). Catalysed by phosphonoacetaldehyde hydrolase: PR018_21225.
  Methylphosphonate => alpha-D-Ribose 1-methylphosphonate 5-triphosphate. ATP + Methylphosphonate <=> alpha-D-Ribose 1-methylphosphonate 5-triphosphate + Adenine (R10185, EC 2.7.8.37). Catalysed by alpha-D-ribose 1-methylphosphonate 5-triphosphate synthase subunit PhnL: phnL (PR018_16445); alpha-D-ribose 1-methylphosphonate 5-triphosphate synthase subunit PhnI: PR018_16460; alpha-D-ribose 1-methylphosphonate 5-triphosphate synthase subunit PhnH: phnH (PR018_16465); alpha-D-ribose 1-methylphosphonate 5-triphosphate synthase subunit PhnG: phnG (PR018_16470).
  alpha-D-Ribose 1-methylphosphonate 5-triphosphate => alpha-D-Ribose 1-methylphosphonate 5-phosphate. alpha-D-Ribose 1-methylphosphonate 5-triphosphate + H2O <=> alpha-D-Ribose 1-methylphosphonate 5-phosphate + Diphosphate (R10186, EC 3.6.1.63). Catalysed by alpha-D-ribose 1-methylphosphonate 5-triphosphate diphosphatase: PR018_04245, PR018_16410.
  alpha-D-Ribose 1-methylphosphonate 5-phosphate => Methane + alpha-D-Ribose 1,2-cyclic phosphate 5-phosphate. alpha-D-Ribose 1-methylphosphonate 5-phosphate + S-Adenosyl-L-methionine + Reduced acceptor <=> alpha-D-Ribose 1,2-cyclic phosphate 5-phosphate + Methane + L-Methionine + 5'-Deoxyadenosine + Acceptor (R10204, EC 4.7.1.1). Catalysed by alpha-D-ribose 1-methylphosphonate 5-phosphate C-P lyase: PR018_16455.
  alpha-D-Ribose 1,2-cyclic phosphate 5-phosphate => D-Ribose 1,5-bisphosphate. alpha-D-Ribose 1,2-cyclic phosphate 5-phosphate + H2O <=> D-Ribose 1,5-bisphosphate (R10205, EC 3.1.4.55). Catalysed by phosphoribosyl 1,2-cyclic phosphate phosphodiesterase: PR018_06885.
